# Actinobacillus pleuropneumoniae 18-053

Carbohydrate-active enzymes of this genome, by CAZy family (locus or protein name [GenBank protein]).
Taxonomy ID: 715
Lineage: cellular organisms; Bacteria; Pseudomonadati; Pseudomonadota; Gammaproteobacteria; Pasteurellales; Pasteurellaceae; Actinobacillus
Glycoside Hydrolases (GH) in 14 proteins; GlycosylTransferases (GT) in 38 proteins; Carbohydrate Esterases (CE) in 3 proteins; Carbohydrate-Binding Modules (CBM) in 7 proteins

GH2
  ACQP4X_05150 [XTL66091.1]
GH3
  ACQP4X_05980 (NagZ) [XTL64220.1]
GH20
  ACQP4X_05880 [XTL64202.1]
GH23
  ACQP4X_05390 [XTL64110.1]
  ACQP4X_03555 [XTL65794.1]
  ACQP4X_07305 (MltF) [XTL64459.1]
  ACQP4X_08540 (MltC) [XTL64682.1]
GH32
  ACQP4X_10985 [XTL65114.1]
GH77
  ACQP4X_06605 (MalQ) [XTL64335.1]
GH102
  ACQP4X_04260 (MltA) [XTL65924.1]
GH103
  ACQP4X_03355 [XTL65757.1]
GT2
  ACQP4X_02445 [XTL65589.1]
  ACQP4X_05550 [XTL64140.1]
  ACQP4X_08150 [XTL64611.1]
  ACQP4X_10445 (PgaC) [XTL65014.1]
  ACQP4X_07880 [XTL64562.1]
  ACQP4X_00265 [XTL65177.1]
  ACQP4X_07860 [XTL64558.1]
  ACQP4X_07870 [XTL64560.1]
  ACQP4X_09380 [XTL64838.1]
  ACQP4X_05555 [XTL64141.1]
GT4
  ACQP4X_09110 [XTL64787.1]
GT5
  ACQP4X_02090 (GlgA) [XTL65520.1]
GT9
  ACQP4X_00970 [XTL65311.1]
  ACQP4X_07575 (WaaF) [XTL64503.1]
  ACQP4X_02455 [XTL65591.1]
  ACQP4X_05075 [XTL66077.1]
  ACQP4X_07570 (RfaC) [XTL64502.1]
GT19
  ACQP4X_00035 (LpxB) [XTL65132.1]
GT25
  ACQP4X_05565 [XTL64143.1]
  ACQP4X_05080 [XTL66078.1]
GT26
  ACQP4X_09565 (WecG) [XTL64869.1]
GT28
  ACQP4X_00090 (MurG) [XTL65143.1]
GT30
  ACQP4X_06080 (WaaA) [XTL64239.1]
GT32
  ACQP4X_10145 [XTL64960.1]
GT35
  ACQP4X_06565 (GlgP) [XTL64327.1]
  ACQP4X_02095 [XTL65521.1]
GT41
  ACQP4X_09105 [XTL64786.1]
GT51
  ACQP4X_02740 (MtgA) [XTL65647.1]
  ACQP4X_08070 (MrcB) [XTL64597.1]
  ACQP4X_01015 [XTL65320.1]
GT56
  ACQP4X_09555 [XTL64867.1]
GT107+GT107
  ACQP4X_08785 [XTL64729.1]
GT111
  ACQP4X_07855 [XTL64557.1]
GT119
  ACQP4X_09290 (RodA) [XTL64820.1]
  ACQP4X_00085 (FtsW) [XTL65142.1]
GT120
  ACQP4X_09560 (WzyE) [XTL64868.1]
GT121
  ACQP4X_06075 [XTL64238.1]
GT129
  ACQP4X_05560 [XTL64142.1]
CE4+GH153
  ACQP4X_10440 (PgaB) [XTL65013.1]
CE9
  ACQP4X_08405 (NagA) [XTL64662.1]
CE11
  ACQP4X_00120 (LpxC) [XTL65149.1]
CBM13
  ACQP4X_10565 [XTL65037.1]
CBM48+GH13
  ACQP4X_02075 (GlgB) [XTL65517.1]
  ACQP4X_02080 (GlgX) [XTL65518.1]
CBM50
  ACQP4X_09830 (LysM) [XTL64907.1]
  ACQP4X_06100 [XTL64243.1]
  ACQP4X_10475 [XTL65020.1]
  ACQP4X_10485 (NlpD) [XTL65022.1]